One subsystem of Hypericibacter-adhaerens (paromita98/RECONSTRUCTION-OF-GENOME-SCALE-METABOLIC-MODEL), a genome-scale metabolic model of Hypericibacter adhaerens: 7 reactions and 5 genes.

- 2 Cytochrome c3+ + L-Lactate => 2 H+ + Pyruvate + 2 Cytochrome c2+ in the cytosol. (S)-Lactate:ferricytochrome-c 2-oxidoreductase (EC 1.1.2.3), encoded by NZ_CP042582_1_314804_315943.
- H+ + CO2 + Acetyl-CoA + 2 Reducedferredoxin <=> Pyruvate + CoA + 2 Oxidizedferredoxin in the cytosol. pyruvate ferredoxin oxidoreductase (EC 1.2.7.1, 1.2.7.2), no gene assigned.
- 2 H+ + Pyruvate + CoA + FMN => CO2 + Acetyl-CoA + FMNH2 in the cytosol. PDH2 (EC 1.2.7.1, 1.2.7.2), no gene assigned.
- Phosphate + Acetyl-CoA <=> CoA + Acetylphosphate in the cytosol. acetyl-CoA:phosphate acetyltransferase (EC 2.3.1.8), no gene assigned. KEGG R00230; MetaNetX MNXR103319.
- ATP + Acetate <=> ADP + Acetylphosphate in the cytosol. ATP:acetate phosphotransferase (EC 2.7.2.1), encoded by NZ_CP042582_1_1335002_1333824 or NZ_CP042582_1_969513_970649. KEGG R00315; MetaNetX MNXR95269.
- D-Lactate + 2 Ferricytochrome c-553 <=> Pyruvate + 2 Ferrocytochrome c-553 in the cytosol. (R)-Lactate:ferricytochrome-c-553 2-oxidoreductase (EC 1.1.2.5), encoded by NZ_CP042582_1_1348118_1349491 or NZ_CP042582_1_4477648_4476254.
- CoA + 2-Oxobutyrate + 2 Oxidizedferredoxin => H+ + CO2 + Propionyl-CoA + 2 Reducedferredoxin in the cytosol. 2-oxobutanoate:ferredoxin 2-oxidoreductase (CoA-propionylating) (EC 1.2.7.1, 1.2.7.2), no gene assigned.

Subsystem: lactate fermentation to acetate, CO2 and hydrogen (Desulfovibrionales)